NTMT1: predicted functional interactions
Reactome functional interaction network. Organism: Homo sapiens.

NTMT1 has a predicted functional interaction (classifier score) with RCC1 (0.91).